Pathway: Exopolysaccharide biosynthesis - Rhizobium binae
KEGG pathway rbq00543
Organism: Rhizobium binae (Prokaryotes > Bacteria > Alphaproteobacteria > Rhizobium)
Derived from the reference map by orthology, which does not show that the pathway is active here.
Class: Metabolism > Glycan biosynthesis and metabolism

Genes:
  cysE (J2J99_09890): serine O-acetyltransferase [K00640; EC 2.3.1.30]
  cysE (J2J99_19240): serine O-acetyltransferase [K00640; EC 2.3.1.30]
  J2J99_21600: glycosyltransferase family 4 protein [K13657; EC 2.4.1.252]
  J2J99_22595: sugar transferase [K16566]
  J2J99_01340: acyltransferase [K16568]
  J2J99_17395: sugar transferase [K25902]
  J2J99_16870: glucuronosyltransferase [K25903]
  J2J99_16875: glucuronosyltransferase [K25904]
  J2J99_16855: glycosyltransferase family 2 protein [K25905]
  J2J99_16815: glycosyltransferase [K25906; EC 2.4.1.-]
  J2J99_16850: glycosyltransferase family 2 protein [K25907]
  J2J99_16845: glycosyltransferase family 2 protein [K25908]
  J2J99_16840: galactosyl transferase [K25911]
  J2J99_16820: acyltransferase [K25912]
  J2J99_16825: polysaccharide pyruvyl transferase family protein [K21154; EC 2.5.1.98]
  J2J99_16835: polysaccharide pyruvyl transferase family protein [K25913]
